EMBL GEMs Loktanella atrilutea DSM 29326: Glyoxylate and dicarboxylate metabolism
Organism: Loktanella atrilutea DSM 29326
3 reactions and 5 genes.
The model file names no subsystems; reactions are grouped by the subsystem or pathway that their identifiers have in BiGG, VMH, KEGG or MetaCyc, so a group may be only a fragment of its pathway.

- Glycolate + O2 → Glyoxylate + Hydrogen peroxide in the cytosol. Glycolate oxidase (EC 1.1.3.15), encoded by WP_072857968.1 and WP_072857969.1 and WP_072857970.1.
- Glyoxylate + H2O + NAD+ → 2 H+ + NADH + Oxalate in the cytosol. Glyoxylate oxidase, encoded by WP_072857982.1.
- Glycine + H2O + O2 → Glyoxylate + Hydrogen peroxide + Ammonium in the cytosol. Glycine oxidase (EC 1.4.3.19, 1.4.3.3), encoded by WP_072856331.1.

Genes: WP_072857982.1, WP_072857968.1, WP_072857969.1, WP_072857970.1, WP_072856331.1